Methane metabolism - Candidatus Blochmanniella camponoti
KEGG pathway bhb00680
Organism: Candidatus Blochmanniella camponoti (Prokaryotes > Bacteria > Enterobacteria > Blochmanniella)
Genes are placed on KEGG's reference pathway by orthology. The organism may not use every step.
Class: Metabolism > Energy metabolism

Formaldehyde assimilation, ribulose monophosphate pathway (module M00345, partly present)
(1) D-Ribulose 5-phosphate + Formaldehyde => D-arabino-Hex-3-ulose 6-phosphate. Reaction R05338. No gene is listed for this step.
(2) D-arabino-Hex-3-ulose 6-phosphate => D-Fructose 6-phosphate. Reaction R05339. No gene is listed for this step.
(3) D-Fructose 6-phosphate => D-Fructose 1,6-bisphosphate. ATP + D-Fructose 6-phosphate <=> ADP + D-Fructose 1,6-bisphosphate (R00756, EC 2.7.1.11). Catalysed by 6-phosphofructokinase 1: pfkA (M9394_01415).
(4) D-Fructose 1,6-bisphosphate <=> D-Glyceraldehyde 3-phosphate. D-Fructose 1,6-bisphosphate <=> Glycerone phosphate + D-Glyceraldehyde 3-phosphate (R01068, EC 4.1.2.13). Catalysed by fructose-bisphosphate aldolase, class II: fbaA (M9394_02890).

Further reactions
  2-Phospho-D-glycerate <=> Phosphoenolpyruvate. 2-Phospho-D-glycerate <=> Phosphoenolpyruvate + H2O (R00658, EC 4.2.1.11). Catalysed by enolase 1/2/3: eno (M9394_02395).
  3-Phosphonooxypyruvate => O-Phospho-L-serine. O-Phospho-L-serine + 2-Oxoglutarate <=> 3-Phosphonooxypyruvate + L-Glutamate (R04173, EC 2.6.1.52). Catalysed by phosphoserine aminotransferase: serC (M9394_00240).
  2-Phospho-D-glycerate <=> 3-Phospho-D-glycerate (R01518, EC 5.4.2.11). Catalysed by 2,3-bisphosphoglycerate-dependent phosphoglycerate mutase: gpmA (M9394_00030).
